Organism: Flavilitoribacter nigricans DSM 23189 = NBRC 102662. Proteins placed by automatic annotation (unreviewed entries).

Sub-pathway: D-glycero-alpha-D-manno-heptose 7-phosphate and D-glycero-beta-D-manno-heptose 7-phosphate from sedoheptulose 7-phosphate
Step 1 of 1: D-sedoheptulose-7-phosphate isomerase (EC 5.3.1.28). Genes: gmhA (CRP01_17960, A0A2D0N958)
  2 D-sedoheptulose 7-phosphate = D-glycero-alpha-D-manno-heptose 7-phosphate + D-glycero-beta-D-manno-heptose 7-phosphate [RHEA:27489]

Pathway: D-glycero-D-manno-heptose 7-phosphate biosynthesis (carbohydrate biosynthesis) in Flavilitoribacter nigricans DSM 23189 = NBRC 102662.
